Organism: Beta vulgaris subsp. vulgaris
Source: MapMan bin assignment (MapMan store resource 534)

Genes assigned to this bin (1):
- bv_005110_zhcu

MapMan bin: Chromatin organisation > nucleosome remodeling > SWR1 chromatin remodeling complex > methylation reader component MBD9
Identifier: 12.4.4.6
Parent bin: Chromatin organisation > nucleosome remodeling > SWR1 chromatin remodeling complex
